Pathway: Oxidative phosphorylation - Cupriavidus metallidurans
KEGG pathway rme00190
Organism: Cupriavidus metallidurans (Prokaryotes > Bacteria > Betaproteobacteria > Cupriavidus)
Genes are placed on KEGG's reference pathway by orthology. The organism may not use every step.
Class: Metabolism > Energy metabolism

[Reactions]
Succinate + Quinone => Fumarate + Hydroquinone. Quinone + Succinate <=> Hydroquinone + Fumarate (R02164, EC 1.3.5.1). Catalysed by succinate dehydrogenase flavoprotein subunit: sdhA (Rmet_2484); succinate dehydrogenase iron-sulfur subunit: sdhB (Rmet_2483); succinate dehydrogenase cytochrome b subunit: sdhC (Rmet_2486); succinate dehydrogenase membrane anchor subunit: sdhD (Rmet_2485).
Ubiquinone + NADH + H+ => Ubiquinol + NAD+. Ubiquinone + NADH + H+ + 4 H+ <=> Ubiquinol + NAD+ + 4 H+ (R11945, EC 7.1.1.2). Catalysed by NADH-quinone oxidoreductase subunit A: nuoA (Rmet_0927); NADH-quinone oxidoreductase subunit B: nuoB (Rmet_0928); NADH-quinone oxidoreductase subunit C: nuoC (Rmet_0929); NADH-quinone oxidoreductase subunit D: nuoD (Rmet_0930); NADH-quinone oxidoreductase subunit E: nuoE (Rmet_0931); NADH-quinone oxidoreductase subunit F: nuoF (Rmet_0932), nuoF (Rmet_4300); NADH-quinone oxidoreductase subunit G: nuoG (Rmet_0933); NADH-quinone oxidoreductase subunit H: nuoH (Rmet_0934); NADH-quinone oxidoreductase subunit I: nuoI (Rmet_0935); NADH-quinone oxidoreductase subunit J: nuoJ (Rmet_0936); NADH-quinone oxidoreductase subunit K: nuoK (Rmet_0937); NADH-quinone oxidoreductase subunit L: nuoL (Rmet_0938); NADH-quinone oxidoreductase subunit M: nuoM (Rmet_0939); NADH-quinone oxidoreductase subunit N: nuoN (Rmet_0940).

[Other genes on the map]
ndh (Rmet_2623): FAD-dependent pyridine nucleotide-disulphide oxidoreductase [K03885; EC 1.6.5.9]
Rmet_4310: FAD-dependent pyridine nucleotide-disulphide oxidoreductase [K03885; EC 1.6.5.9]
petA (Rmet_3230): Ubiquinol-cytochrome c reductase, iron-sulfur subunit (Rieske Fe-S protein) [K00411; EC 7.1.1.8]
petB (Rmet_3229): cytochrome b subunit, Ubiquinol-cytochrome-c reductase [K00412]
petC (Rmet_3228): cytochrome c1 precursor (transmembrane protein) [K00413]
ctaB (Rmet_0270): Protoheme IX farnesyltransferase (heme O synthase) [K02257; EC 2.5.1.141]
cyoD (Rmet_0951): Cytochrome o ubiquinol oxidase subunit IV [K02300]
cyoD (Rmet_5611): cytochrome o ubiquinol oxidase subunit IV [K02300]
cyoA (Rmet_5790): cytochrome o ubiquinol oxidase subunit IV [K02300]
Rmet_3959: conserved hypothetical protein [K02277; EC 7.1.1.9]
coxC (Rmet_0265): cytochrome c oxidase, subunit III [K02276; EC 7.1.1.9]
Rmet_3957: cytochrome c oxidase subunit III [K02276; EC 7.1.1.9]
Rmet_3958: cytochrome c oxidase, subunit III [K02276; EC 7.1.1.9]
coxA (Rmet_0262): cytochrome c oxidase, subunit I [K02274; EC 7.1.1.9]
Rmet_3956: cytochrome c oxidase, subunit I [K02274; EC 7.1.1.9]
coxB (Rmet_0261): cytochrome c oxidase, subunit II [K02275; EC 7.1.1.9]
Rmet_0599: Cytochrome c oxidase, subunit II [K02275; EC 7.1.1.9]
Rmet_3955: cytochrome c oxidase, subunit II [K02275; EC 7.1.1.9]
ctaG (Rmet_0263): cytochrome c oxidase assembly protein [K02258]
ctaA (Rmet_0269): cytochrome c oxidase assembly [K02259; EC 1.17.99.9]
ccoN (Rmet_2044): cbb3-type cytochrome oxidase, subunit I [K00404; EC 7.1.1.9]
ccoN (Rmet_2375): cytochrome-c oxidase [K00404; EC 7.1.1.9]
ccoN (Rmet_4322): cytochrome c oxidase, subunit I [K00404; EC 7.1.1.9]
ccoO (Rmet_2043): cbb3-type cytochrome oxidase, monoheme subunit II [K00405]
ccoO (Rmet_2376): Cytochrome C oxidase, mono-heme subunit [K00405]
ccoO (Rmet_4323): cytochrome C oxidase, mono-heme subunit/FixO, cbb3-type, subunit II [K00405]
ccoQ (Rmet_2042): cbb3-type cytochrome oxidase, subunit III [K00407]
ccoP (Rmet_2041): cbb3-type cytochrome oxidase, diheme subunit IV [K00406]
cyoC (Rmet_0950): cytochrome o ubiquinol oxidase subunit III [K02299]
cyoC (Rmet_5610): cytochrome o ubiquinol oxidase subunit III [K02299]
cyoC (Rmet_5791): cytochrome o ubiquinol oxidase subunit III [K02299]
cyoB (Rmet_0949): cytochrome o ubiquinol oxidase subunit I [K02298; EC 7.1.1.3]
cyoB (Rmet_5609): cytochrome o ubiquinol oxidase subunit I [K02298; EC 7.1.1.3]
cyoB (Rmet_5792): cytochrome o ubiquinol oxidase subunit I [K02298; EC 7.1.1.3]
cyoA (Rmet_0948): cytochrome o ubiquinol oxidase subunit II [K02297; EC 7.1.1.3]
cyoA (Rmet_5608): cytochrome o ubiquinol oxidase subunit II [K02297; EC 7.1.1.3]
cyoA (Rmet_5793): cytochrome o ubiquinol oxidase subunit II [K02297; EC 7.1.1.3]
appC (Rmet_4955): cytochrome bd ubiquinol oxidase, subunit I [K00425; EC 7.1.1.7]
cydA (Rmet_5232): cytochrome bd ubiquinol oxidase, subunit I [K00425; EC 7.1.1.7]
appB (Rmet_4956): cytochrome d ubiquinol oxidase, subunit II [K00426; EC 7.1.1.7]
cydB (Rmet_5233): cytochrome d ubiquinol oxidase, subunit II [K00426; EC 7.1.1.7]
nirM (Rmet_3171): Cytochrome c-551 precursor (Cytochrome c551) (Cytochrome C8) [K08738]
Rmet_3424: cytochrome c551/c552 h16_A3570 [K08738]
Rmet_4031: cytochrome c, class I [K08738]
Rmet_5197: putative cytochrome c (class I) [K08738]
atpA (Rmet_3496): F1 sector of membrane-bound ATP synthase, alpha subunit [K02111; EC 7.1.2.2, 7.2.2.1]
atpD (Rmet_3494): F1 sector of membrane-bound ATP synthase, beta subunit [K02112; EC 7.1.2.2, 7.2.2.1]
atpG (Rmet_3495): F1 sector of membrane-bound ATP synthase, gamma subunit [K02115]
atpH (Rmet_3497): F1 sector of membrane-bound ATP synthase, delta subunit [K02113]
atpC (Rmet_3493): F1 sector of membrane-bound ATP synthase, epsilon subunit [K02114]
atpB (Rmet_3500): F0 sector of membrane-bound ATP synthase, subunit a [K02108]
atpF (Rmet_3498): F0 sector of membrane-bound ATP synthase, subunit b [K02109]
atpE (Rmet_3499): F0 sector of membrane-bound ATP synthase, subunit c [K02110]
ppa (Rmet_0678): inorganic pyrophosphatase [K01507; EC 3.6.1.1]
ppk (Rmet_2178): polyphosphate kinase, component of RNA degradosome [K00937; EC 2.7.4.1]
Rmet_0550: conserved hypothetical protein [K22468; EC 2.7.4.34]
Rmet_1707: conserved hypothetical protein [K22468; EC 2.7.4.34]
Rmet_4762: conserved hypothetical protein [K22468; EC 2.7.4.34]

[Modules complete in this genome]
Cytochrome c oxidase, cbb3-type (M00156)
NADH:quinone oxidoreductase, prokaryotes (M00144)
Succinate dehydrogenase, prokaryotes (M00149)
Cytochrome bc1 complex respiratory unit (M00151)
Cytochrome c oxidase, prokaryotes (M00155)
Cytochrome o ubiquinol oxidase (M00417)
F-type ATPase, prokaryotes and chloroplasts (M00157)
